Organism: Mesobacillus boroniphilus JCM 21738. Proteins placed by automatic annotation (unreviewed entries).

Sub-pathway: L-histidine from 5-phospho-alpha-D-ribose 1-diphosphate
Step 1 of 9: ATP phosphoribosyltransferase (EC 2.4.2.17). Genes: hisG (JCM21738_1645, W4RMR8)
  1-(5-phospho-beta-D-ribosyl)-ATP + diphosphate = 5-phospho-alpha-D-ribose 1-diphosphate + ATP [RHEA:18473]
Step 3 of 9: phosphoribosyl-AMP cyclohydrolase (EC 3.5.4.19); phosphoribosyl-ATP diphosphatase (EC 3.6.1.31). Genes: hisI (JCM21738_1652, W4RKR7)
  1-(5-phospho-beta-D-ribosyl)-5'-AMP + H2O = 1-(5-phospho-beta-D-ribosyl)-5-[(5-phospho-beta-D-ribosylamino)methylideneamino]imidazole-4-carboxamide [RHEA:20049]
  1-(5-phospho-beta-D-ribosyl)-ATP + H2O = 1-(5-phospho-beta-D-ribosyl)-5'-AMP + diphosphate + H(+) [RHEA:22828]
Step 4 of 9: 1-(5-phosphoribosyl)-5-[(5-phosphoribosylamino)methylideneamino]imidazole-4-carboxamide isomerase (EC 5.3.1.16). Genes: hisA (JCM21738_1650, W4RMS3)
  1-(5-phospho-beta-D-ribosyl)-5-[(5-phospho-beta-D-ribosylamino)methylideneamino]imidazole-4-carboxamide = 5-[(5-phospho-1-deoxy-D-ribulos-1-ylimino)methylamino]-1-(5-phospho-beta-D-ribosyl)imidazole-4-carboxamide [RHEA:15469]
Step 5 of 9: imidazole glycerol-phosphate synthase (EC 4.3.2.10). Genes: hisF (JCM21738_1651, W4RKD6)
  5-[(5-phospho-1-deoxy-D-ribulos-1-ylimino)methylamino]-1-(5-phospho-beta-D-ribosyl)imidazole-4-carboxamide + L-glutamine = D-erythro-1-(imidazol-4-yl)glycerol 3-phosphate + 5-amino-1-(5-phospho-beta-D-ribosyl)imidazole-4-carboxamide + L-glutamate + H(+) [RHEA:24793]
Step 5 of 9: imidazole glycerol-phosphate synthase (EC 4.3.2.10); glutaminase (EC 3.5.1.2). Genes: hisH (JCM21738_1649, W4RLY0)
  5-[(5-phospho-1-deoxy-D-ribulos-1-ylimino)methylamino]-1-(5-phospho-beta-D-ribosyl)imidazole-4-carboxamide + L-glutamine = D-erythro-1-(imidazol-4-yl)glycerol 3-phosphate + 5-amino-1-(5-phospho-beta-D-ribosyl)imidazole-4-carboxamide + L-glutamate + H(+) [RHEA:24793]
  L-glutamine + H2O = L-glutamate + NH4(+) [RHEA:15889]
Step 6 of 9: imidazoleglycerol-phosphate dehydratase (EC 4.2.1.19). Genes: hisB (JCM21738_1648, W4RL82)
  D-erythro-1-(imidazol-4-yl)glycerol 3-phosphate = 3-(imidazol-4-yl)-2-oxopropyl phosphate + H2O [RHEA:11040]
Step 7 of 9: histidinol-phosphate transaminase (EC 2.6.1.9). Genes: hisC (JCM21738_1211, W4RLQ7)
  L-histidinol phosphate + 2-oxoglutarate = 3-(imidazol-4-yl)-2-oxopropyl phosphate + L-glutamate [RHEA:23744]
Step 8 of 9: histidinol-phosphatase (EC 3.1.3.15). Genes: JCM21738_61 (W4RH22), JCM21738_4485 (W4RT74)
  L-histidinol phosphate + H2O = L-histidinol + phosphate [RHEA:14465]
Step 9 of 9: histidinol dehydrogenase (EC 1.1.1.23). Genes: hisD (JCM21738_1647, W4RKQ2)
  L-histidinol + 2 NAD(+) + H2O = L-histidine + 2 NADH + 3 H(+) [RHEA:20641]

Not placed at a step:
Other members. Genes: hisZ (JCM21738_1644, W4RLX6)

Pathway: L-histidine biosynthesis (amino-acid biosynthesis) in Mesobacillus boroniphilus JCM 21738.
